Organism: Peptoniphilus indolicus ATCC 29427. Proteins placed by automatic annotation (unreviewed entries).

Sub-pathway: (S)-tetrahydrodipicolinate from L-aspartate
Step 1 of 4: aspartate kinase (EC 2.7.2.4). Genes: lysC (HMPREF9129_0062, G4D0Y2), lysC2 (HMPREF9129_1057, G4D3S7)
  L-aspartate + ATP = 4-phospho-L-aspartate + ADP [RHEA:23776]
Step 3 of 4: 4-hydroxy-tetrahydrodipicolinate synthase (EC 4.3.3.7). Genes: dapA (HMPREF9129_1058, G4D3S8)
  L-aspartate 4-semialdehyde + pyruvate = (2S,4S)-4-hydroxy-2,3,4,5-tetrahydrodipicolinate + H2O + H(+) [RHEA:34171]
Step 4 of 4: 4-hydroxy-tetrahydrodipicolinate reductase (EC 1.17.1.8). Genes: dapB (HMPREF9129_1059, G4D3S9)
  (S)-2,3,4,5-tetrahydrodipicolinate + NADP(+) + H2O = (2S,4S)-4-hydroxy-2,3,4,5-tetrahydrodipicolinate + NADPH + H(+) [RHEA:35331]
  (S)-2,3,4,5-tetrahydrodipicolinate + NAD(+) + H2O = (2S,4S)-4-hydroxy-2,3,4,5-tetrahydrodipicolinate + NADH + H(+) [RHEA:35323]

Sub-pathway: L-lysine from DL-2,6-diaminopimelate
Step 1 of 1: diaminopimelate decarboxylase (EC 4.1.1.20). Genes: lysA (HMPREF9129_1379, G4D4P9)
  meso-2,6-diaminopimelate + H(+) = L-lysine + CO2 [RHEA:15101]

Pathway: L-lysine biosynthesis via DAP pathway (amino-acid biosynthesis) in Peptoniphilus indolicus ATCC 29427.
